KBase model GCF_000021805.1: Streptomycin biosynthesis
Organism: Rippkaea orientalis PCC 8801
6 reactions and 10 genes.
The model file names no subsystems; reactions are grouped by the subsystem or pathway that their identifiers have in BiGG, VMH, KEGG or MetaCyc, so a group may be only a fragment of its pathway.

1. dTTP:alpha-D-glucose-1-phosphate thymidylyltransferase, EC 2.7.7.24
   Glucose-1-phosphate + TTP <-> PPi + dTDPglucose  (cytosol)
   Genes: PCC8801_RS02375
   KEGG R02328

2. dTDPglucose 4,6-hydro-lyase, EC 4.2.1.46
   dTDPglucose -> H2O + dTDP-4-oxo-6-deoxy-D-glucose  (cytosol)
   Genes: PCC8801_RS02380 and PCC8801_RS18930
   KEGG R06513

3. dTDP-4-dehydro-6-deoxy-D-glucose 3,5-epimerase, EC 5.1.3.13
   dTDP-4-oxo-6-deoxy-D-glucose <-> dTDP-4-oxo-L-rhamnose  (cytosol)
   Genes: PCC8801_RS11805 and PCC8801_RS16235
   KEGG R06514

4. dTDP-6-deoxy-L-mannose:NADP+ 4-oxidoreductase, EC 1.1.1.133
   NADP + dTDP-rhamnose <-> NADPH + H+ + dTDP-4-oxo-L-rhamnose  (cytosol)
   Genes: PCC8801_RS02365 and PCC8801_RS00470
   KEGG R02777

5. 1D-myo-Inositol 3-phosphate phosphohydrolase, EC 3.1.3.25
   H2O + Inositol 3-phosphate -> Phosphate + L-Inositol  (cytosol)
   Genes: PCC8801_RS02650
   KEGG R01187

6. ATP:D-glucose 6-phosphotransferase, EC 2.7.1.1, 2.7.1.2
   ATP + D-Glucose <-> ADP + H+ + D-glucose-6-phosphate  (cytosol)
   Genes: PCC8801_RS17790 and PCC8801_RS13365
   KEGG R00299